A KEGG organism pathway
Organism: Salinibacterium sp. dk2585 (Prokaryotes > Bacteria > Actinomycetota > Salinibacterium)
Genes are placed on KEGG's reference pathway by orthology. The organism may not use every step.

Reaction sequence 1 (genes listed for only part of it):
(1) D-Glucose 1-phosphate => ADP-glucose. ATP + D-Glucose 1-phosphate <=> Diphosphate + ADP-glucose (R00948, EC 2.7.7.27). Catalysed by glucose-1-phosphate adenylyltransferase: glgC (FVA74_06185).
(2) ADP-glucose => Amylose. Reaction R02421. No gene is listed for this step.
(3) Amylose <=> Starch (R02110, EC 2.4.1.18). Catalysed by 1,4-alpha-glucan branching enzyme: glgB (FVA74_08290).
(4) Starch => Maltodextrin. Starch + n H2O <=> (n+1) Maltodextrin (R11261, EC 3.2.1.68). Catalysed by isoamylase: glgX (FVA74_05505).
(5) Maltodextrin <=> 1-alpha-D-[(1->4)-alpha-D-Glucosyl](n-1)-alpha-D-glucopyranoside (R01824, EC 5.4.99.15). Catalysed by (1->4)-alpha-D-glucan 1-alpha-D-glucosylmutase: treY (FVA74_05510).
(6) 1-alpha-D-[(1->4)-alpha-D-Glucosyl](n-1)-alpha-D-glucopyranoside => alpha,alpha-Trehalose. 1-alpha-D-[(1->4)-alpha-D-Glucosyl](n-1)-alpha-D-glucopyranoside + H2O <=> alpha,alpha-Trehalose + Maltodextrin (R11256, EC 3.2.1.141). Catalysed by maltooligosyltrehalose trehalohydrolase: treZ (FVA74_05515).

Further reactions:
  D-Glucose 1-phosphate => UDP-glucose. UTP + D-Glucose 1-phosphate <=> Diphosphate + UDP-glucose (R00289, EC 2.7.7.9). Catalysed by UTP--glucose-1-phosphate uridylyltransferase: galU (FVA74_11305).
  Starch => D-Glucose 1-phosphate. Starch + Orthophosphate <=> Amylose + D-Glucose 1-phosphate (R02111, EC 2.4.1.1). Catalysed by glycogen debranching enzyme: glgX (FVA74_08250).
  D-Glucose 1-phosphate <=> D-Glucose 6-phosphate (R08639, EC 5.4.2.2). Catalysed by phosphoglucomutase: FVA74_13105.
  D-Glucose => D-Glucose 6-phosphate. ATP + D-Glucose <=> ADP + D-Glucose 6-phosphate (R00299, EC 2.7.1.2). Catalysed by glucokinase: FVA74_05585.
  D-Glucose 6-phosphate <=> D-Fructose 6-phosphate (R00771, EC 5.3.1.9). Catalysed by glucose-6-phosphate isomerase: FVA74_06270.
  UDP-glucose + D-Glucose 6-phosphate => alpha,alpha'-Trehalose 6-phosphate. UDP-glucose + alpha-D-Glucose 6-phosphate <=> UDP + alpha,alpha'-Trehalose 6-phosphate (R02737, EC 2.4.1.15). Catalysed by trehalose 6-phosphate synthase: FVA74_04375.
  alpha,alpha'-Trehalose 6-phosphate => alpha,alpha-Trehalose. alpha,alpha'-Trehalose 6-phosphate + H2O <=> alpha,alpha-Trehalose + Orthophosphate (R02778, EC 3.1.3.12). Catalysed by trehalose 6-phosphate phosphatase: otsB (FVA74_04380).
  D-Glucose 1-phosphate + ADP-glucose => alpha-Maltose 1-phosphate. ADP-glucose + D-Glucose 1-phosphate <=> ADP + alpha-Maltose 1-phosphate (R11530, EC 2.4.1.342). Catalysed by alpha-maltose-1-phosphate synthase: glgA (FVA74_06180).
  alpha-Maltose 1-phosphate => Amylose. alpha-Maltose 1-phosphate + Amylose(n) <=> Orthophosphate + Amylose(n+2) (R09994, EC 2.4.99.16). Catalysed by starch synthase (maltosyl-transferring): FVA74_08285.
  Cellobiose => D-Glucose. Cellobiose + H2O <=> 2 D-Glucose (R00306, EC 3.2.1.21). Catalysed by beta-glucosidase: FVA74_13130, FVA74_03315.
  Cellodextrin => Cellobiose + D-Glucose. Cellodextrin + (n-2) H2O <=> (n-2) D-Glucose + Cellobiose (R02887, EC 3.2.1.21). Catalysed by beta-glucosidase: FVA74_13130, FVA74_03315.
  Starch <=> Dextrin + Maltose (R02112, EC 3.2.1.1). Catalysed by maltose alpha-D-glucosyltransferase / alpha-amylase: treS (FVA74_06160).
  Maltose => D-Glucose. Maltose + H2O <=> 2 D-Glucose (R00028, EC 3.2.1.20). Catalysed by alpha-glucosidase: FVA74_12680.
  Maltose <=> alpha,alpha-Trehalose (R01557, EC 5.4.99.16). Catalysed by maltose alpha-D-glucosyltransferase / alpha-amylase: treS.
  Maltodextrin => Maltose. Maltodextrin + H2O <=> Maltose (R11262, EC 3.2.1.1). Catalysed by maltose alpha-D-glucosyltransferase / alpha-amylase: treS.
  Sucrose => D-Glucose + D-Fructose. Sucrose + H2O <=> D-Fructose + D-Glucose (R00801, EC 3.2.1.20). Catalysed by alpha-glucosidase: FVA74_12680.
  beta-D-Glucoside => D-Glucose. beta-D-Glucoside + H2O <=> D-Glucose + ROH (R03527, EC 3.2.1.21). Catalysed by beta-glucosidase: FVA74_13130, FVA74_03315.

This pathway is Starch and sucrose metabolism - Salinibacterium sp. dk2585.
KEGG pathway sald00500
Class: Metabolism > Carbohydrate metabolism
